EMBL GEMs Celeribacter ethanolicus NH195: 4 hydroxyphenylacetate catabolism
Organism: Celeribacter ethanolicus NH195
8 reactions and 7 genes.
The model file names no subsystems; reactions are grouped by the subsystem or pathway that their identifiers have in BiGG, VMH, KEGG or MetaCyc, so a group may be only a fragment of its pathway.

- FADH2 + O2 + 4-Hydroxyphenylacetate → FAD + H2O + 3-4-Dihydroxyphenylacetate in the cytosol. 4 hydroxyphenylacetate 3 monooxygenase FADH2 (EC 1.14.14.9), encoded by WP_066704691.1 or WP_066709190.1.
- O2 + 3-4-Dihydroxyphenylacetate → H+ + 2-Hydroxy-5-carboxymethylmuconate-Semialdehyde in the cytosol. 3 4 dihydroxyphenylacetate 2 3 dioxygenase (EC 1.13.11.15), no gene assigned.
- H2O + NAD+ + 2-Hydroxy-5-carboxymethylmuconate-Semialdehyde → 2 H+ + NADH + 5-Carboxymethyl-2-hydroxymuconate in the cytosol. 4 carboxy 2 hydroxymuconate 6 semialdehyde dehydrogenase (EC 1.2.1.60), no gene assigned.
- 5-Carboxymethyl-2-hydroxymuconate → 5-Carboxy-2-oxohept-3-enedioate in the cytosol. 5 carboxymethyl 2 hydroxymuconate delta isomerase (EC 5.3.3.10), no gene assigned.
- H+ + 5-Carboxy-2-oxohept-3-enedioate → CO2 + 2-Hydroxyhepta-2-4-dienedioate in the cytosol. 5 carboxy 2 oxohept 3 enedioate decarboxylation, encoded by WP_066705046.1.
- H2O + 2-Hydroxyhepta-2-4-dienedioate → 4-Hydroxy-2-ketopimelate in the cytosol. 2hh24dd hydratase, encoded by WP_066702302.1.
- 4-Hydroxy-2-ketopimelate → Pyruvate + Succinic semialdehyde in the cytosol. 4h2kpi Lyase (EC 4.1.2.52), encoded by WP_066705799.1.
- H+ + NADH + O2 + 4-Hydroxyphenylacetate → H2O + NAD+ + 3-4-Dihydroxyphenylacetate in the cytosol. 4 hydroxyphenylacetate 3 monooxygenase nadh (EC 1.14.14.9), encoded by WP_066704691.1 or WP_066709190.1 or WP_066709556.1 or (WP_066704691.1 and WP_066706697.1).